Streptomycin biosynthesis - Aneurinibacillus sp. XH2
KEGG pathway anx00521
Organism: Aneurinibacillus sp. XH2 (Prokaryotes > Bacteria > Bacilli > Aneurinibacillus)
Projected from a reference pathway through KEGG orthologs, so not all of it need apply to this organism.
Class: Metabolism > Biosynthesis of other secondary metabolites

Streptomycin is an aminocyclitol-aminoglycoside antibiotic produced by Streptomyces griseus. Streptomycin consists of aminocyclitol (streptidine), 6-deoxyhexose (streptose), and N-methyl-L-glucosamine moieties, which are formed by independent biosynthetic pathways. All of the moieties are derived from D-glucose. The streptidine moiety is synthesized via myo-inositol, which is then oxidized at C-1 and transaminated to give scyllo-inosamine. After phosphorylation, the compound is transamidinated by arginine. The same procedure is repeated at the C-3 position. The streptose moiety is made from D-glucose via a dTDP-glucose pathway. The exact biosynthetic route for the N-methyl-L-glucosamine moiety is unknown, though the biosynthetic gene cluster have been proposed.

Reactions:
* D-Glucose 1-phosphate => dTDP-glucose. dTTP + D-Glucose 1-phosphate <=> Diphosphate + dTDP-glucose (R02328, EC 2.7.7.24). Catalysed by glucose-1-phosphate thymidylyltransferase: ACH33_08825.
* D-Glucose 1-phosphate <=> D-Glucose 6-phosphate (R08639, EC 5.4.2.2). Catalysed by phosphoglucomutase: ACH33_13305; phosphomannomutase / phosphoglucomutase: ACH33_10745.
* 1D-myo-Inositol 3-phosphate => myo-Inositol. 1D-myo-Inositol 3-phosphate + H2O <=> myo-Inositol + Orthophosphate (R01187, EC 3.1.3.25). Catalysed by myo-inositol-1(or 4)-monophosphatase: ACH33_14240.

Compounds on the reference map, across all species:
D-Glucose; D-Glucose 6-phosphate; D-Glucose 1-phosphate; myo-Inositol; Streptomycin; dTDP-4-dehydro-beta-L-rhamnose; 2,4,6/3,5-Pentahydroxycyclohexanone; dTDP-glucose; Streptidine 6-phosphate; Streptomycin 6-phosphate; 1-Amino-1-deoxy-scyllo-inositol; Dihydrostreptomycin 6-phosphate; 1-Amino-1-deoxy-scyllo-inositol 4-phosphate; 1-Guanidino-1-deoxy-scyllo-inositol 4-phosphate; 1D-1-Guanidino-3-amino-1,3-dideoxy-scyllo-inositol; dTDP-L-rhamnose; dTDP-L-dihydrostreptose; 1D-myo-Inositol 3-phosphate; 1-Guanidino-1-deoxy-scyllo-inositol; 1D-1-Guanidino-1-deoxy-3-dehydro-scyllo-inositol; O-(1->4)-alpha-L-Dihydrostreptosyl-streptidine 6-phosphate; NDP-N-methyl-L-glucosamine; N1-Amidinostreptamine 6-phosphate; dTDP-4-oxo-6-deoxy-D-glucose
